Pathway: Biotin metabolism - Xylella taiwanensis
KEGG pathway xtw00780
Organism: Xylella taiwanensis (Prokaryotes > Bacteria > other Gammaproteobacteria > Xylella)
The steps and any description are KEGG's general ones. This genome's genes are matched to them by orthology.
Class: Metabolism > Metabolism of cofactors and vitamins

## Biotin biosynthesis, pimeloyl-ACP/CoA => biotin (module M00123, complete in this genome)
Step 1: Pimeloyl-[acyl-carrier protein] => 8-Amino-7-oxononanoate. Pimeloyl-[acyl-carrier protein] + L-Alanine <=> 8-Amino-7-oxononanoate + Acyl-carrier protein + CO2 (R10124, EC 2.3.1.47). Catalysed by 8-amino-7-oxononanoate synthase: AB672_03950.
Step 2: New starting compound: Pimeloyl-CoA => 8-Amino-7-oxononanoate. Pimeloyl-CoA + L-Alanine <=> 8-Amino-7-oxononanoate + CoA + CO2 (R03210, EC 2.3.1.47). Catalysed by 8-amino-7-oxononanoate synthase: AB672_03950.
Step 3: 8-Amino-7-oxononanoate => 7,8-Diaminononanoate. S-Adenosyl-L-methionine + 8-Amino-7-oxononanoate <=> S-Adenosyl-4-methylthio-2-oxobutanoate + 7,8-Diaminononanoate (R03231, EC 2.6.1.62). Catalysed by adenosylmethionine---8-amino-7-oxononanoate aminotransferase: AB672_00870.
Step 4: 7,8-Diaminononanoate => Dethiobiotin. ATP + 7,8-Diaminononanoate + CO2 <=> ADP + Orthophosphate + Dethiobiotin (R03182, EC 6.3.3.3). Catalysed by dethiobiotin synthetase: AB672_04105.
Step 5: Dethiobiotin => Biotin. Dethiobiotin + Sulfur donor + 2 S-Adenosyl-L-methionine + 2 e- + 2 H+ <=> Biotin + 2 L-Methionine + 2 5'-Deoxyadenosine (R01078, EC 2.8.1.6). Catalysed by biotin synthase: AB672_00245.

## Pimeloyl-ACP biosynthesis, BioC-BioH pathway, malonyl-ACP => pimeloyl-ACP (module M00572, partly present)
Step 1: Malonyl-[acyl-carrier protein] => Malonyl-[acp] methyl ester. S-Adenosyl-L-methionine + Malonyl-[acyl-carrier protein] <=> S-Adenosyl-L-homocysteine + Malonyl-[acp] methyl ester (R09543, EC 2.1.1.197). Catalysed by malonyl-CoA O-methyltransferase: AB672_05045.
Step 2: Malonyl-[acp] methyl ester => 3-Ketoglutaryl-[acp] methyl ester. Malonyl-[acp] methyl ester + Malonyl-[acyl-carrier protein] <=> 3-Ketoglutaryl-[acp] methyl ester + CO2 + Acyl-carrier protein (R10115, EC 2.3.1.179, 2.3.1.41). Catalysed by 3-oxoacyl-[acyl-carrier-protein] synthase I: AB672_05480; 3-oxoacyl-[acyl-carrier-protein] synthase II: AB672_04075.
Step 3: 3-Ketoglutaryl-[acp] methyl ester => 3-Hydroxyglutaryl-[acp] methyl ester. 3-Ketoglutaryl-[acp] methyl ester + NADPH + H+ <=> 3-Hydroxyglutaryl-[acp] methyl ester + NADP+ (R10116, EC 1.1.1.100). Catalysed by 3-oxoacyl-[acyl-carrier protein] reductase: fabG (AB672_04065), fabG (AB672_00790), AB672_01440.
Step 4: 3-Hydroxyglutaryl-[acp] methyl ester => Enoylglutaryl-[acp] methyl ester. 3-Hydroxyglutaryl-[acp] methyl ester <=> Enoylglutaryl-[acp] methyl ester + H2O (R10117, EC 4.2.1.59). Catalysed by 3-hydroxyacyl-[acyl-carrier-protein] dehydratase: AB672_02080, AB672_11585.
Step 5: Enoylglutaryl-[acp] methyl ester => Glutaryl-[acp] methyl ester. Reaction R10118. No gene is listed for this step.
Step 6: Glutaryl-[acp] methyl ester => 3-Ketopimeloyl-[acp] methyl ester. Glutaryl-[acp] methyl ester + Malonyl-[acyl-carrier protein] <=> 3-Ketopimeloyl-[acp] methyl ester + CO2 + Acyl-carrier protein (R10119, EC 2.3.1.179, 2.3.1.41). Catalysed by 3-oxoacyl-[acyl-carrier-protein] synthase I: AB672_05480; 3-oxoacyl-[acyl-carrier-protein] synthase II: AB672_04075.
Step 7: 3-Ketopimeloyl-[acp] methyl ester => 3-Hydroxypimeloyl-[acp] methyl ester. 3-Ketopimeloyl-[acp] methyl ester + NADPH + H+ <=> 3-Hydroxypimeloyl-[acp] methyl ester + NADP+ (R10120, EC 1.1.1.100). Catalysed by 3-oxoacyl-[acyl-carrier protein] reductase: fabG, AB672_01440.
Step 8: 3-Hydroxypimeloyl-[acp] methyl ester => Enoylpimeloyl-[acp] methyl ester. 3-Hydroxypimeloyl-[acp] methyl ester <=> Enoylpimeloyl-[acp] methyl ester + H2O (R10121, EC 4.2.1.59). Catalysed by 3-hydroxyacyl-[acyl-carrier-protein] dehydratase: AB672_02080, AB672_11585.
Step 9: Enoylpimeloyl-[acp] methyl ester => Pimeloyl-[acyl-carrier protein] methyl ester. Reaction R10122. No gene is listed for this step.
Step 10: Pimeloyl-[acyl-carrier protein] methyl ester => Pimeloyl-[acyl-carrier protein]. Pimeloyl-[acyl-carrier protein] methyl ester + H2O <=> Pimeloyl-[acyl-carrier protein] + Methanol (R09725, EC 3.1.1.85). Catalysed by pimeloyl-[acyl-carrier protein] methyl ester esterase: AB672_03945.

## Further reactions
- 8-Amino-7-(carboxyamino)nonanoate => Dethiobiotin. 8-Amino-7-(carboxyamino)nonanoate + ATP <=> Dethiobiotin + ADP + Orthophosphate (R12934, EC 6.3.3.3). Catalysed by dethiobiotin synthetase: AB672_04105.
- Biotin => Biotinyl-5'-AMP. ATP + Biotin <=> Diphosphate + Biotinyl-5'-AMP (R01074, EC 6.3.4.15). Catalysed by BirA family transcriptional regulator, biotin operon repressor / biotin---[acetyl-CoA-carboxylase] ligase: AB672_05545.
- Biotinyl-5'-AMP => Holo-[carboxylase]. Biotinyl-5'-AMP + Apo-[carboxylase] <=> AMP + Holo-[carboxylase] (R05145, EC 6.3.4.15). Catalysed by BirA family transcriptional regulator, biotin operon repressor / biotin---[acetyl-CoA-carboxylase] ligase: AB672_05545.

## Modules complete in this genome
- Biotin biosynthesis, pimeloyl-ACP/CoA => biotin (M00123)
